Coenzyme F420 biosynthesis in Halalkaliarchaeum desulfuricum

Class: Cofactor biosynthesis. Proteins placed by automatic annotation (unreviewed entries).

Member: 2-phospho-L-lactate guanylyltransferase (EC 2.7.7.68). Genes: cofC (AArcSl_2530, A0A343TM29)
  (2S)-2-phospholactate + GTP + H(+) = (2S)-lactyl-2-diphospho-5'-guanosine + diphosphate [RHEA:63424]
Member: 2-phospho-L-lactate transferase (EC 2.7.8.28). Genes: cofD (AArcSl_0948, A0A343THL4)
  (2S)-lactyl-2-diphospho-5'-guanosine + 7,8-didemethyl-8-hydroxy-5-deazariboflavin = oxidized coenzyme F420-0 + GMP + H(+) [RHEA:63444]
Other members. Genes: fucA (AArcSl_1502, A0A343TJ59)
